N-glycan degradation in Penicillium flavigenum

Class: Glycan metabolism. Proteins placed by automatic annotation (unreviewed entries).

Other members. Genes: PENFLA_c071G09541 (A0A1V6SDJ1), PENFLA_c045G08389 (A0A1V6SHW2), PENFLA_c044G04628 (A0A1V6SI71), PENFLA_c041G00329 (A0A1V6SJ01), PENFLA_c036G07699 (A0A1V6SLQ2), PENFLA_c027G02379 (A0A1V6SRD2), PENFLA_c012G09084 (A0A1V6TB45), PENFLA_c007G04675 (A0A1V6TIG2), PENFLA_c004G03051 (A0A1V6TTK9), PENFLA_c003G02019 (A0A1V6TW72), PENFLA_c002G06303 (A0A1V6TW95), PENFLA_c002G06868 (A0A1V6TWA9)
